Mouse-GEM: Transport reactions (part 18 of 21)
Organism: Mus musculus
4013 reactions and 532 genes.

reaction | equation | compartment | EC | gene rule | PMID
Transport of TyrAlaPhe, Extracellular | H+ [extracellular] + Tyrosyl-Alaninyl-Phenylalanine [extracellular] ⇌ H+ [cytosol] + Tyrosyl-Alaninyl-Phenylalanine [cytosol] | several | - | Slc15a1 or Slc15a2 | -
Transport of TyrArgGlu, Extracellular | H+ [extracellular] + Tyrosyl-Arginyl-Glutamate [extracellular] ⇌ H+ [cytosol] + Tyrosyl-Arginyl-Glutamate [cytosol] | several | - | Slc15a1 or Slc15a2 | -
Transport of TyrArgSer, Extracellular | H+ [extracellular] + Tyrosyl-Arginyl-Serine [extracellular] ⇌ H+ [cytosol] + Tyrosyl-Arginyl-Serine [cytosol] | several | - | Slc15a1 or Slc15a2 | -
Transport of TyrAspArg, Extracellular | H+ [extracellular] + Tyrosyl-Aspartyl-Arginine [extracellular] ⇌ H+ [cytosol] + Tyrosyl-Aspartyl-Arginine [cytosol] | several | - | Slc15a1 or Slc15a2 | -
Transport of TyrCysGly, Extracellular | H+ [extracellular] + Tyrosyl-Cysteinyl-Glycine [extracellular] ⇌ H+ [cytosol] + Tyrosyl-Cysteinyl-Glycine [cytosol] | several | - | Slc15a1 or Slc15a2 | -
Transport of TyrCysThr, Extracellular | H+ [extracellular] + Tyrosyl-Cysteinyl-Threonine [extracellular] ⇌ H+ [cytosol] + Tyrosyl-Cysteinyl-Threonine [cytosol] | several | - | Slc15a1 or Slc15a2 | -
Transport of TyrGlu, Extracellular | H+ [extracellular] + Tyrosyl-Glutamate [extracellular] ⇌ H+ [cytosol] + Tyrosyl-Glutamate [cytosol] | several | - | Slc15a1 or Slc15a2 | -
Transport of TyrLeuArg, Extracellular | H+ [extracellular] + Tyrosyl-Leucyl-Arginine [extracellular] ⇌ H+ [cytosol] + Tyrosyl-Leucyl-Arginine [cytosol] | several | - | Slc15a1 or Slc15a2 | -
Transport of TyrPheTyr, Extracellular | H+ [extracellular] + Tyrosyl-Phenylalanyl-Tyrosine [extracellular] ⇌ H+ [cytosol] + Tyrosyl-Phenylalanyl-Tyrosine [cytosol] | several | - | Slc15a1 or Slc15a2 | -
Transport of TyrThr, Extracellular | H+ [extracellular] + Tyrosyl-Threonine [extracellular] ⇌ H+ [cytosol] + Tyrosyl-Threonine [cytosol] | several | - | Slc15a1 or Slc15a2 | -
Transport of TyrTrpPhe, Extracellular | H+ [extracellular] + Tyrosyl-Tryptophanyl-Phenylalanine [extracellular] ⇌ H+ [cytosol] + Tyrosyl-Tryptophanyl-Phenylalanine [cytosol] | several | - | Slc15a1 or Slc15a2 | -
Transport of Tyrtyr, Extracellular | H+ [extracellular] + Tyrosyl-Tyrosine [extracellular] ⇌ H+ [cytosol] + Tyrosyl-Tyrosine [cytosol] | several | - | Slc15a1 or Slc15a2 | -
Transport of TyrValMet, Extracellular | H+ [extracellular] + Tyrosyl-Valyl-Methionine [extracellular] ⇌ H+ [cytosol] + Tyrosyl-Valyl-Methionine [cytosol] | several | - | Slc15a1 or Slc15a2 | -
Transport of ValArgGly, Extracellular | H+ [extracellular] + Valyl-Arginyl-Glycine [extracellular] ⇌ H+ [cytosol] + Valyl-Arginyl-Glycine [cytosol] | several | - | Slc15a1 or Slc15a2 | -
Transport of ValHisAsn, Extracellular | H+ [extracellular] + Valyl-Histidyl-Asparagine [extracellular] ⇌ H+ [cytosol] + Valyl-Histidyl-Asparagine [cytosol] | several | - | Slc15a1 or Slc15a2 | -
Transport of ValLeuPhe, Extracellular | H+ [extracellular] + Valyl-Leucyl-Phenylalanine [extracellular] ⇌ H+ [cytosol] + Valyl-Leucyl-Phenylalanine [cytosol] | several | - | Slc15a1 or Slc15a2 | -
Transport of ValLysTyr, Extracellular | H+ [extracellular] + Valyl-Lysyl-Tyrosine [extracellular] ⇌ H+ [cytosol] + Valyl-Lysyl-Tyrosine [cytosol] | several | - | Slc15a1 or Slc15a2 | -
Transport of ValPheArg, Extracellular | H+ [extracellular] + Valyl-Phenylalanyl-Arginine [extracellular] ⇌ H+ [cytosol] + Valyl-Phenylalanyl-Arginine [cytosol] | several | - | Slc15a1 or Slc15a2 | -
Transport of ValProTrp, Extracellular | H+ [extracellular] + Valyl-Prolyl-Tryptophan [extracellular] ⇌ H+ [cytosol] + Valyl-Prolyl-Tryptophan [cytosol] | several | - | Slc15a1 or Slc15a2 | -
Transport of ValSerArg, Extracellular | H+ [extracellular] + Valyl-Seryl-Arginine [extracellular] ⇌ H+ [cytosol] + Valyl-Seryl-Arginine [cytosol] | several | - | Slc15a1 or Slc15a2 | -
Transport of ValTrpPhe, Extracellular | H+ [extracellular] + Valyl-Tryptophanyl-Phenylalanine [extracellular] ⇌ H+ [cytosol] + Valyl-Tryptophanyl-Phenylalanine [cytosol] | several | - | Slc15a1 or Slc15a2 | -
Transport of ValTrpVal, Extracellular | H+ [extracellular] + Valyl-Tryptophanyl-Valine [extracellular] ⇌ H+ [cytosol] + Valyl-Tryptophanyl-Valine [cytosol] | several | - | Slc15a1 or Slc15a2 | -
Transport of ValVal, Extracellular | H+ [extracellular] + Valyl-Valine [extracellular] ⇌ H+ [cytosol] + Valyl-Valine [cytosol] | several | - | Slc15a1 or Slc15a2 | -
Transport of TrpGlyAsp, Extracellular | H+ [extracellular] + Tryptophanyl-Glycyl-Aspartate [extracellular] ⇌ H+ [cytosol] + Tryptophanyl-Glycyl-Aspartate [cytosol] | several | - | Slc15a1 or Slc15a2 | -
Transport of 2-Palmitoylglycerophosphocholine | 2-Palmitoylglycerophosphocholine [extracellular] ⇌ 2-Palmitoylglycerophosphocholine [cytosol] | several | - | - | -
transport of 1-Gamma-Linolenoyl-Cholesterol (cytosol to extracellular) | 1-Gamma-Linolenoyl-Cholesterol, Cholesterol-Ester (18:3, Delta 6, 9, 12) [extracellular] ⇌ 1-Gamma-Linolenoyl-Cholesterol, Cholesterol-Ester (18:3, Delta 6, 9, 12) [cytosol] | several | - | - | -
transport of 1-Gamma-Linolenoyl-Cholesterol (cytosol to lysosome) | 1-Gamma-Linolenoyl-Cholesterol, Cholesterol-Ester (18:3, Delta 6, 9, 12) [cytosol] ⇌ 1-Gamma-Linolenoyl-Cholesterol, Cholesterol-Ester (18:3, Delta 6, 9, 12) [lysosome] | several | - | - | -
transport of 1-Linoleoyl-Cholesterol (cytosol to extracellular) | 1-Linoleoyl-Cholesterol, Cholesterol-Ester (18:2, Delta 9, 12) [extracellular] ⇌ 1-Linoleoyl-Cholesterol, Cholesterol-Ester (18:2, Delta 9, 12) [cytosol] | several | - | - | -
transport of 1-Linoleoyl-Cholesterol (cytosol to lysosome) | 1-Linoleoyl-Cholesterol, Cholesterol-Ester (18:2, Delta 9, 12) [cytosol] ⇌ 1-Linoleoyl-Cholesterol, Cholesterol-Ester (18:2, Delta 9, 12) [lysosome] | several | - | - | -
Transport of 1-Vaccenoyl-Cholesterol, Cholesterol-Ester (18:1, Delta 11) | 1-Vaccenoyl-Cholesterol, Cholesterol-Ester (18:1, Delta 11) [extracellular] ⇌ 1-Vaccenoyl-Cholesterol, Cholesterol-Ester (18:1, Delta 11) [cytosol] | several | - | - | -
transport of 1-Vaccenoyl-Cholesterol (cytosol to lysosome) | 1-Vaccenoyl-Cholesterol, Cholesterol-Ester (18:1, Delta 11) [cytosol] ⇌ 1-Vaccenoyl-Cholesterol, Cholesterol-Ester (18:1, Delta 11) [lysosome] | several | - | - | -
transport of 1-Timnodnoyl-Cholesterol (cytosol to extracellular) | cholesteryl (5Z,8Z,11Z,14Z,17Z)-eicosapentaenoate [extracellular] ⇌ cholesteryl (5Z,8Z,11Z,14Z,17Z)-eicosapentaenoate [cytosol] | several | - | - | -
transport of 1-Timnodnoyl-Cholesterol (cytosol to lysosome) | cholesteryl (5Z,8Z,11Z,14Z,17Z)-eicosapentaenoate [cytosol] ⇌ cholesteryl (5Z,8Z,11Z,14Z,17Z)-eicosapentaenoate [lysosome] | several | - | - | -
transport of Cholesteryl Arachidonate (cytosol to extracellular) | Cholesteryl Arachidonate, Cholesterol-Ester (20:4, Delta 5,8,11,14) [extracellular] ⇌ Cholesteryl Arachidonate, Cholesterol-Ester (20:4, Delta 5,8,11,14) [cytosol] | several | - | - | -
transport of Cholesteryl Arachidonate (cytosol to lysosome) | Cholesteryl Arachidonate, Cholesterol-Ester (20:4, Delta 5,8,11,14) [cytosol] ⇌ Cholesteryl Arachidonate, Cholesterol-Ester (20:4, Delta 5,8,11,14) [lysosome] | several | - | - | -
transport of Cholesteryl Docosahexanoate (cytosol to extracellular) | Cholesteryl Docosahexanoate, Cholesterol-Ester (22:6, Delta 4,7,10,13,16,19) [extracellular] ⇌ Cholesteryl Docosahexanoate, Cholesterol-Ester (22:6, Delta 4,7,10,13,16,19) [cytosol] | several | - | - | -
transport of Cholesteryl Docosahexanoate (cytosol to lysosome) | Cholesteryl Docosahexanoate, Cholesterol-Ester (22:6, Delta 4,7,10,13,16,19) [cytosol] ⇌ Cholesteryl Docosahexanoate, Cholesterol-Ester (22:6, Delta 4,7,10,13,16,19) [lysosome] | several | - | - | -
transport of 1-Docosatetraenoyglycerophosphoethanolam... (cytosol to extracellular) | 1-Docosatetraenoyglycerophosphoethanolamine (22:4, Delta 7, 10, 13, 16) [extracellular] ⇌ 1-Docosatetraenoyglycerophosphoethanolamine (22:4, Delta 7, 10, 13, 16) [cytosol] | several | - | - | -
Transport of Lysopc A C26:1 (Delta 5) | Lysopc A C26:1 (Delta 5) [extracellular] ⇌ Lysopc A C26:1 (Delta 5) [cytosol] | several | - | - | -
Transport of Lysopc A C28:1 (Delta 5) | Lysopc A C28:1 (Delta 5) [extracellular] ⇌ Lysopc A C28:1 (Delta 5) [cytosol] | several | - | - | -
Transport of Lysopc A C28:0 | Lysopc A C28:0 [extracellular] ⇌ Lysopc A C28:0 [cytosol] | several | - | - | -
Transport of 3-Hydroxy Butyryl Carnitine | 3-Hydroxy Butyryl Carnitine [extracellular] ⇌ 3-Hydroxy Butyryl Carnitine [cytosol] | several | - | - | 11489939, 17347912, 20157782
Transport of 3-Hydroxydodecanoylcarnitine | 3-Hydroxydodecanoylcarnitine [extracellular] ⇌ 3-Hydroxydodecanoylcarnitine [cytosol] | several | - | - | 15535801
Transport of 3-Hydroxydecanoylcarnitine | 3-Hydroxydecanoylcarnitine [extracellular] ⇌ 3-Hydroxydecanoylcarnitine [cytosol] | several | - | - | 19720082
Transport of 3-Hydroxyhexadecenoylcarnitine | 3-Hydroxyhexadecenoylcarnitine [extracellular] ⇌ 3-Hydroxyhexadecenoylcarnitine [cytosol] | several | - | - | 19720082
Transport of 3-Hydroxyhexadecanoylcarnitine | 3-Hydroxyhexadecanoylcarnitine [extracellular] ⇌ 3-Hydroxyhexadecanoylcarnitine [cytosol] | several | - | - | 19720082
Transport of 3-Hydroxy-Isovaleryl Carnitine | 3-Hydroxy-Isovaleryl Carnitine [extracellular] ⇌ 3-Hydroxy-Isovaleryl Carnitine [cytosol] | several | - | - | 19720082
Transport of 3-Hydroxyoctadecadienoylcarnitine | 3-Hydroxyoctadecadienoylcarnitine [extracellular] ⇌ 3-Hydroxyoctadecadienoylcarnitine [cytosol] | several | - | - | -
Transport of 3-Hydroxyoctadecanoyl Carnitine | 3-Hydroxyoctadecanoyl Carnitine [extracellular] ⇌ 3-Hydroxyoctadecanoyl Carnitine [cytosol] | several | - | - | 19720082
Transport of 3-Hydroxy-Octadecenoyl Carnitine | 3-Hydroxy-Octadecenoyl Carnitine [extracellular] ⇌ 3-Hydroxy-Octadecenoyl Carnitine [cytosol] | several | - | - | 19720082
Transport of 3-Hydroxy-Tetradecanoyl Carnitine | 3-Hydroxy-Tetradecanoyl Carnitine [extracellular] ⇌ 3-Hydroxy-Tetradecanoyl Carnitine [cytosol] | several | - | - | 20583174
Transport of 3-Hydroxy Tetradecenoyl-7-Carnitine | 3-Hydroxy Tetradecenoyl-7-Carnitine [extracellular] ⇌ 3-Hydroxy Tetradecenoyl-7-Carnitine [cytosol] | several | - | - | 21281499
Transport of 3-Hydroxy Trans7, 10-Hexadecadienoyl Carnitine | 3-Hydroxy Trans7,10-Hexadecadienoyl Carnitine [extracellular] ⇌ 3-Hydroxy Trans7,10-Hexadecadienoyl Carnitine [cytosol] | several | - | - | 21281499
Transport of 3-Hydroxy Trans5, 8Tetradecadienoyl Carnitine | 3-Hydroxy Trans5,8Tetradecadienoyl Carnitine [extracellular] ⇌ 3-Hydroxy Trans5,8Tetradecadienoyl Carnitine [cytosol] | several | - | - | 21281499
Transport of Decenoyl Carnitine | Decenoyl Carnitine [extracellular] ⇌ Decenoyl Carnitine [cytosol] | several | - | - | 19720082
Transport of Decanoyl Carnitine | Decanoyl Carnitine [extracellular] ⇌ Decanoyl Carnitine [cytosol] | several | - | - | 19720082
Transport of Sebacoyl Carnitine | Sebacoyl Carnitine [extracellular] ⇌ Sebacoyl Carnitine [cytosol] | several | - | - | 3119938, 6959231
Transport of Dodecanedioyl Carnitine | Dodecanedioyl Carnitine [extracellular] ⇌ Dodecanedioyl Carnitine [cytosol] | several | - | - | 16146704
Transport of hexadecanedioic acid mono-L-carnitine ester | hexadecanedioic acid mono-L-carnitine ester [extracellular] ⇌ hexadecanedioic acid mono-L-carnitine ester [cytosol] | several | - | - | 2064600
Transport of Malonyl Carnitine | malonyl-carnitine [extracellular] ⇌ malonyl-carnitine [cytosol] | several | - | - | 19720082
Transport of Succinyl Carnitine | Succinyl Carnitine [extracellular] ⇌ Succinyl Carnitine [cytosol] | several | - | - | 9266369
Transport of Tiglyl Carnitine | Tiglyl Carnitine [extracellular] ⇌ Tiglyl Carnitine [cytosol] | several | - | - | 20157782
Transport of Glutaryl Carnitine | Glutaryl Carnitine [extracellular] ⇌ Glutaryl Carnitine [cytosol] | several | - | - | 19720082
Transport of Adipoyl Carnitine | Adipoyl Carnitine [extracellular] ⇌ Adipoyl Carnitine [cytosol] | several | - | - | 19720082
Transport of Octenoyl Carnitine | Octenoyl Carnitine [extracellular] ⇌ Octenoyl Carnitine [cytosol] | several | - | - | 12828998
Transport of Octanoyl Carnitine | L-octanoylcarnitine [extracellular] ⇌ L-octanoylcarnitine [cytosol] | several | - | - | 19720082
Transport of Suberyl Carnitine | Suberyl Carnitine [extracellular] ⇌ Suberyl Carnitine [cytosol] | several | - | - | 6959231
Transport of Lauroyl Carnitine | dodecanoylcarnitine [extracellular] ⇌ dodecanoylcarnitine [cytosol] | several | - | - | 12828998, 20026021, 21463612, 9498103
Transport of Dodecenoyl Carnitine | Dodecenoyl Carnitine [extracellular] ⇌ Dodecenoyl Carnitine [cytosol] | several | - | - | 20026021
Transport of Decadienoyl Carnitine | Decadienoyl Carnitine [extracellular] ⇌ Decadienoyl Carnitine [cytosol] | several | - | - | 21215187
Transport of Isovaleryl Carnitine | Isovaleryl Carnitine [extracellular] ⇌ Isovaleryl Carnitine [cytosol] | several | - | - | 19720082
Transport of Tetradecadienoyl Carnitine | Tetradecadienoyl Carnitine [extracellular] ⇌ Tetradecadienoyl Carnitine [cytosol] | several | - | - | 19720082
Transport of Tetradecenoyl Carnitine | Tetradecenoyl Carnitine [extracellular] ⇌ Tetradecenoyl Carnitine [cytosol] | several | - | - | 19720082
Intracellular Transport for Benzoyl-Glycine | hippurate [mitochondria] ⇌ hippurate [cytosol] | several | - | - | -
Transport of Hippurate (Benzoylglycine), Extracellular | hippurate [cytosol] ⇌ hippurate [extracellular] | several | - | - | -
Transport of Phenylacetylglycine, Mitochondrial | phenylacetylglycine [mitochondria] ⇌ phenylacetylglycine [cytosol] | several | - | - | -
Transport of phenylacetylglycine | phenylacetylglycine [cytosol] ⇌ phenylacetylglycine [extracellular] | several | - | - | 19072164
Transport of Homocystine | L-Homocystine [cytosol] ⇌ L-Homocystine [extracellular] | several | - | - | -
Transport of Phosphatidate, Mitochondrial | phosphatidate-LD-TAG pool [cytosol] ⇌ phosphatidate-LD-TAG pool [mitochondria] | several | 3.2.1.18 | - | 22041191
3-Methoxytyramine Secretion via Secretory Vesicle (ATP Driven) | 3 3-methoxytyramine [cytosol] + 2 ATP [cytosol] + 2 H2O [cytosol] → 3 3-methoxytyramine [extracellular] + 2 ADP [cytosol] + 2 H+ [cytosol] + 2 Pi [cytosol] | several | - | - | 21749716
Homocysteine Transport, Extracellular | homocysteine [extracellular] ⇌ homocysteine [cytosol] | several | - | - | 21749716
Proton Diffusion | H+ [extracellular] ⇌ H+ [cytosol] | several | - | - | 21749716
Core4 (Mucin O-Glycan) Export | core 4 [Golgi apparatus] → core 4 [extracellular] | several | - | - | 25901891
Core5 (Mucin O-Glycan) Export | core 5 [Golgi apparatus] → core 5 [extracellular] | several | - | - | 25901891
Core7 (Mucin O-Glycan) Export | core 7 [Golgi apparatus] → core 7 [extracellular] | several | - | - | 25901891
Core8 (Mucin O-Glycan) Export | core 8 [Golgi apparatus] → core 8 [extracellular] | several | - | - | 25901891
Dst_Antigen (Mucin O-Glycan) Export | disialyl-T antigen [Golgi apparatus] → disialyl-T antigen [extracellular] | several | - | - | 25901891
Galactosamine Import | D-Galactosamine [extracellular] ⇌ D-Galactosamine [cytosol] | several | - | - | 25901891
Menaquinone Secretion/ Uptake (Menaquinone 10) | Menaquinone-10 [cytosol] ⇌ Menaquinone-10 [extracellular] | several | - | - | 25901891
Menaquinone Secretion/ Uptake (Menaquinone 11) | Menaquinone-11 [cytosol] ⇌ Menaquinone-11 [extracellular] | several | - | - | 25901891
Menaquinone Secretion/ Uptake (Menaquinone 7) | Menaquinone-7 [cytosol] ⇌ Menaquinone-7 [extracellular] | several | - | - | 25901891
Menaquinone Secretion/ Uptake (Menaquinone 9) | Menaquinone-9 [cytosol] ⇌ Menaquinone-9 [extracellular] | several | - | - | 25901891
De-Fuc Form of Pa6 (W/O Peptide Linkage) Transport, Lysosome to Extracellular | de-Fuc form of PA6 (wo peptide linkage) [extracellular] ⇌ de-Fuc form of PA6 (wo peptide linkage) [cytosol] | several | - | - | 25901891
Stn_Antigen (Mucin O-Glycan) Export | sialyl-Tn antigen [Golgi apparatus] → sialyl-Tn antigen [extracellular] | several | - | - | 25901891
Lipoamide Transport | lipoamide [extracellular] ⇌ lipoamide [cytosol] | several | 3.1.1.23 | - | 17536819
Transport of Lipoamide, Mitochondrial | lipoamide [cytosol] ⇌ lipoamide [mitochondria] | several | - | - | -
Transport of F1Alpha, Lysosomal | F1alpha [extracellular] ⇌ F1alpha [lysosome] | several | 6.2.1.2 | - | -
transport of F1alpha (Golgi apparatus to lysosome) | F1alpha [Golgi apparatus] ⇌ F1alpha [lysosome] | several | - | - | -
Transport of F1Alpha, Golgi Apparatus | F1alpha [extracellular] ⇌ F1alpha [Golgi apparatus] | several | - | - | -
Transport of gncore 1, Golgi Apparatus | glcnac-alpha-1,4-core 1 [Golgi apparatus] ⇌ glcnac-alpha-1,4-core 1 [cytosol] | several | - | - | -
Extracellular Transport of gncore 1 | glcnac-alpha-1,4-core 1 [cytosol] ⇌ glcnac-alpha-1,4-core 1 [extracellular] | several | - | - | -
Transport of 3-(4-Hydroxyphenyl)Lactate, Mitochondrial | 4-hydroxyphenyllactate [cytosol] + H+ [cytosol] ⇌ 4-hydroxyphenyllactate [mitochondria] + H+ [mitochondria] | several | - | - | -
Transport of 3-Hydroxy-Isobutyrate, Mitochondrial | 3-hydroxyisobutyrate [mitochondria] → 3-hydroxyisobutyrate [cytosol] | several | - | - | -
Transport of 3-Hydroxy-2-Methylpropanoate, Diffusion | 3-hydroxyisobutyrate [cytosol] ⇌ 3-hydroxyisobutyrate [extracellular] | several | 3.1.1.4 | - | -
Transport of 3-Hydroxypropionate, Mitochondrial | hydracrylate [cytosol] ⇌ hydracrylate [mitochondria] | several | - | - | -
Transport of N-Acetyl-L-Glutamate, Mitochondrial | N-acetyl-L-glutamate [cytosol] ⇌ N-acetyl-L-glutamate [mitochondria] | several | 6.2.1.2 | - | -
Transport of Phosphatidyl Glycerol Phosphate, Mitochondrial | PGP-CL pool [mitochondria] ⇌ PGP-CL pool [cytosol] | several | 6.2.1.2 | - | -
Transport of O-Methylhippurate, Extracellular | O-methylhippurate [cytosol] ⇌ O-methylhippurate [extracellular] | several | - | - | 4436409
Transport of 5Alpha-Cholest-7-En-3Beta-Ol, Endoplasmatic Reticulum | lathosterol [cytosol] ⇌ lathosterol [endoplasmic reticulum] | several | - | - | -
Transport of Phosphatidylglycerol, Endoplasmatic Reticulum | PG-CL pool [mitochondria] ⇌ PG-CL pool [cytosol] | several | - | - | -
Phosphatidylglycerol Transport | PG-CL pool [extracellular] ⇌ PG-CL pool [cytosol] | several | 3.1.3.18 | - | 2164460, 6290284
Phosphatidylglycerol Transport by ABCa3 | ATP [cytosol] + H2O [cytosol] + PG-CL pool [cytosol] → ADP [cytosol] + H+ [cytosol] + PG-CL pool [extracellular] + Pi [cytosol] | several | - | Abca3 | -
Transport of Phosphorylase-Limit Dextrin | glycogenin G4G4 [cytosol] ⇌ glycogenin G4G4 [extracellular] | several | - | - | -
Transport of 3Alpha, 7Alpha-Dihydroxy-5Beta-Cholestanate, Active Transport | 3alpha,7alpha-dihydroxy-5beta-cholestanate [cytosol] + ATP [cytosol] + H2O [cytosol] → 3alpha,7alpha-dihydroxy-5beta-cholestanate [extracellular] + ADP [cytosol] + H+ [cytosol] + Pi [cytosol] | several | - | Abcb11 or Abcc3 | 19498215
Transport of 3Alpha, 7Alpha-Dihydroxy-5Beta-Cholestanate, Sodium Symport | 3alpha,7alpha-dihydroxy-5beta-cholestanate [cytosol] + Na+ [cytosol] ⇌ 3alpha,7alpha-dihydroxy-5beta-cholestanate [extracellular] + Na+ [extracellular] | several | - | Slc10a1 | 19498215
transport of 3alpha,7alpha,12alpha-trihydroxy-5beta... (cytosol to extracellular) | 3alpha,7alpha,12alpha-trihydroxy-5beta-cholestanate [cytosol] + ATP [cytosol] + H2O [cytosol] → 3alpha,7alpha,12alpha-trihydroxy-5beta-cholestanate [extracellular] + ADP [cytosol] + H+ [cytosol] + Pi [cytosol] | several | - | Abcb11 or Abcc3 | 19498215
transport of 3alpha,7alpha,12alpha-trihydroxy-5beta... (cytosol to extracellular) | 3alpha,7alpha,12alpha-trihydroxy-5beta-cholestanate [cytosol] + Na+ [cytosol] ⇌ 3alpha,7alpha,12alpha-trihydroxy-5beta-cholestanate [extracellular] + Na+ [extracellular] | several | - | Slc10a1 | 19498215
Transport of 5Beta-Cholestane-3Alpha, 7Alpha, 26-Triol, Active Transport | 5beta-cholestane-3alpha,7alpha,26-triol [cytosol] + ATP [cytosol] + H2O [cytosol] → 5beta-cholestane-3alpha,7alpha,26-triol [extracellular] + ADP [cytosol] + H+ [cytosol] + Pi [cytosol] | several | - | Abcb11 or Abcc3 | 19498215
Transport of 5Beta-Cholestane-3Alpha, 7Alpha, 26-Triol, Sodium Symport | 5beta-cholestane-3alpha,7alpha,26-triol [cytosol] + Na+ [cytosol] ⇌ 5beta-cholestane-3alpha,7alpha,26-triol [extracellular] + Na+ [extracellular] | several | - | Slc10a1 | 19498215
Transport of 7-Ketolithocholate, Active Transport | ATP [cytosol] + H2O [cytosol] + 7-Ketolithocholate [cytosol] → ADP [cytosol] + H+ [cytosol] + Pi [cytosol] + 7-Ketolithocholate [extracellular] | several | - | Abcb11 or Abcc3 | 19498215
Transport of 7-Ketolithocholate, Sodium Symport | Na+ [cytosol] + 7-Ketolithocholate [cytosol] ⇌ Na+ [extracellular] + 7-Ketolithocholate [extracellular] | several | - | Slc10a1 | 19498215
Transport of Glycylleucine by the Apical Pept1 Amino Acid Transporters | H+ [extracellular] + Glycylleucine [extracellular] → H+ [cytosol] + Glycylleucine [cytosol] | several | - | Slc15a1 | 7858848, 14965252, 14977407, 10330047
Menaquinone Secretion/ Uptake (Menaquinone 8) | Menaquinone-8 [cytosol] ⇌ Menaquinone-8 [extracellular] | several | - | - | 25901891
Transport of Phenylpyruvate via Proton Symport | H+ [extracellular] + phenylpyruvate [extracellular] ⇌ H+ [cytosol] + phenylpyruvate [cytosol] | several | - | Slc16a7 or Slc16a3 or Slc16a1 | 4418160
Transport of Phenylpyruvate via Proton Symport, Mitochondrial | H+ [mitochondria] + phenylpyruvate [mitochondria] ⇌ H+ [cytosol] + phenylpyruvate [cytosol] | several | - | Mpc1 and Mpc2 | 22883228, 25748677
Transport of 3-Methoxy-4-Hydroxymandelate, Mitochondrial | vanillylmandelate [mitochondria] → vanillylmandelate [cytosol] | several | - | - | 15317907
Transport 3-Methoxy-4-Hydroxymandelate, Extracellular | vanillylmandelate [cytosol] → vanillylmandelate [extracellular] | several | - | - | 15317907
Transport of Glyoxylate, Extracellular | glyoxalate [cytosol] → glyoxalate [extracellular] | several | - | - | 17055076, 23966945
2-Methylbutyrylglycine Transport, Mitochondrial | 2-methylbutyrylglycine [mitochondria] → 2-methylbutyrylglycine [cytosol] | several | - | - | -
3-Methyl-Crotonyl-Glycine Transport, Mitochondrial | 3-methylcrotonoylglycine [mitochondria] → 3-methylcrotonoylglycine [cytosol] | several | - | - | -
Isovalerylglycine Transport, Mitochondrial | isovalerylglycine [mitochondria] → isovalerylglycine [cytosol] | several | - | - | -
Transport of N-Acetyl-Tyrosine into Cytosol | N-Acetyl-Tyrosine [mitochondria] → N-Acetyl-Tyrosine [cytosol] | several | - | - | 7705801, 2507878, 11005799
Secretion of N-Acetyl-Tyrosine | N-Acetyl-Tyrosine [cytosol] → N-Acetyl-Tyrosine [extracellular] | several | - | - | 7705801, 2507878, 11005799
Transport of Succinylacetone | Succinylacetone [cytosol] → Succinylacetone [extracellular] | several | - | - | -
Transport of Acetyl-Vanilalanine | N-Acetylvanilalanine [mitochondria] → N-Acetylvanilalanine [cytosol] | several | - | - | -
Secretion of Acetyl-Vanilalanine | N-Acetylvanilalanine [cytosol] → N-Acetylvanilalanine [extracellular] | several | - | - | -
Secretion of Vanil-Lactate | Vanil-Lactate [cytosol] → Vanil-Lactate [extracellular] | several | - | - | -
Transport of 2-Hydroxy-3-Methyl-Valerate | 2-Hydroxy-3-Methyl-Valerate [cytosol] ⇌ 2-Hydroxy-3-Methyl-Valerate [extracellular] | several | - | - | -
Transport of 2-Hydroxy-Isovalerate | 2-Hydroxy-Isovalerate [cytosol] ⇌ 2-Hydroxy-Isovalerate [extracellular] | several | - | - | -
Transport of 2-Methyl-3-Hydroxy-Butyrate, Mitochondrial | 2-Methyl-3-Hydroxy-Butyrate [mitochondria] → 2-Methyl-3-Hydroxy-Butyrate [cytosol] | several | - | - | -
Transport of 2-Methyl-3-Hydroxy-Butyrate, Extracellular | 2-Methyl-3-Hydroxy-Butyrate [cytosol] → 2-Methyl-3-Hydroxy-Butyrate [extracellular] | several | - | - | -
Transport of 2-Methyl-3-Oxo-Valerate, Mitochondrial | 2-Methyl-3-Oxo-Valerate [mitochondria] → 2-Methyl-3-Oxo-Valerate [cytosol] | several | - | - | -
Transport of 2-Methyl-3-Hydroxy-Valerate | 2-Methyl-3-Hydroxy-Valerate [cytosol] → 2-Methyl-3-Hydroxy-Valerate [extracellular] | several | - | - | -
Transport of 3-Hydroxy-3-Methyl-Glutarate | 3-Hydroxy-3-Methyl-Glutarate [cytosol] → 3-Hydroxy-3-Methyl-Glutarate [extracellular] | several | - | - | -
Transport of 3-Methyl-Glutaconate, Mitochondrial | 3-Methyl-Glutaconate [mitochondria] → 3-Methyl-Glutaconate [cytosol] | several | - | - | -
Transport of 3-Methyl-Glutaconate, Extracellular | 3-Methyl-Glutaconate [cytosol] → 3-Methyl-Glutaconate [extracellular] | several | - | - | -
Transport of 3-Methyl-Glutarate | 3-Methyl-Glutarate [cytosol] → 3-Methyl-Glutarate [extracellular] | several | - | - | -
Transport of Propionyl-Glycine, Mitochondrial | Propionyl-Glycine [mitochondria] → Propionyl-Glycine [cytosol] | several | - | - | -
Transport of Propionyl-Glycine, Extracellular | Propionyl-Glycine [cytosol] → Propionyl-Glycine [extracellular] | several | - | - | -
Transport of Mevalonate-Lactone | Mevalonate-Lactone [cytosol] → Mevalonate-Lactone [extracellular] | several | - | - | 11522061
Transport of Tiglylglycine, Mitochondrial | Tiglyl Glycine [mitochondria] → Tiglyl Glycine [cytosol] | several | - | - | -
Transport of Tiglylglycine, Extracellular | Tiglyl Glycine [cytosol] → Tiglyl Glycine [extracellular] | several | - | - | -
Transport of 3-Hydroxy-Glutarate, Mitochondrial | 3-Hydroxy-Glutarate [mitochondria] → 3-Hydroxy-Glutarate [cytosol] | several | - | - | 16573641, 18348873, 16111821
Transport of 3-Hydroxy-Glutarate, Extracellular | 3-Hydroxy-Glutarate [cytosol] → 3-Hydroxy-Glutarate [extracellular] | several | - | - | 16573641, 18348873, 16111821
Transport of Glutaconate, Mitochondrial | Glutaconate [mitochondria] → Glutaconate [cytosol] | several | - | - | 15922108
Transport of Glutaconate, Extracellular | Glutaconate [cytosol] → Glutaconate [extracellular] | several | - | - | 15922108
Transport of 3-Hydroxy-Isovalerate, Mitochondrial | 3-hydroxyisovaleric acid [mitochondria] → 3-hydroxyisovaleric acid [cytosol] | several | - | - | 4684367, 7116632
Transport for Beta-Hydroxy-Beta-Methylbutyrate | 3-hydroxyisovaleric acid [cytosol] ⇌ 3-hydroxyisovaleric acid [extracellular] | several | - | - | -
Transport of 3-Hydroxy-Adipate, Peroxisomal | 3-Hydroxy-Adipate [peroxisome] → 3-Hydroxy-Adipate [cytosol] | several | - | Pxmp2 | 2739576, 19352492
Transport of 3-Hydroxy-Adipate, Extracellular | 3-Hydroxy-Adipate [cytosol] → 3-Hydroxy-Adipate [extracellular] | several | - | - | 2739576
Transportof 3-hydroxy-sebacic acid, Peroxisomal | 3-hydroxy-sebacic acid [peroxisome] → 3-hydroxy-sebacic acid [cytosol] | several | - | Pxmp2 | 8295400, 14708889, 1444166, 19352492
Transport of 3-hydroxy-sebacic acid, Extracellular | 3-hydroxy-sebacic acid [cytosol] → 3-hydroxy-sebacic acid [extracellular] | several | 2.3.1.1 | - | 8295400, 14708889, 1444166
Transport of 3-hydoxy-suberic acid, Peroxisomal | 3-hydoxy-suberic acid [peroxisome] → 3-hydoxy-suberic acid [cytosol] | several | - | Pxmp2 | 2001377, 19352492
Transport of 3-hydoxy-suberic acid, Extracellular | 3-hydoxy-suberic acid [cytosol] → 3-hydoxy-suberic acid [extracellular] | several | - | - | 2001377
Transport of 5-Hydroxy-Hexanoate, Extracellular | 5-hydroxyhexanoic acid [cytosol] → 5-hydroxyhexanoic acid [extracellular] | several | 2.6.1.2 | - | 8371066
Transport of 7-Hydroxy-Octanoate, Extracellular | 7-Hydroxy-Octanoate [cytosol] → 7-Hydroxy-Octanoate [extracellular] | several | - | - | 8799296, 2094705
Transport of ethylmalonic acid | ethylmalonic acid [cytosol] → ethylmalonic acid [extracellular] | several | - | - | 500826, 8283379, 22133302, 8725270
Transport of Hexanoyl-Glycine | Hexanoyl-Glycine [cytosol] → Hexanoyl-Glycine [extracellular] | several | - | - | 500826, 8283379, 22133302, 8725270
Transport of Methyl-Succinate | Methyl-Succinate [cytosol] → Methyl-Succinate [extracellular] | several | - | - | 8799296, 2094705
Transport of Suberyl-Glycine | Suberyl-Glycine [cytosol] → Suberyl-Glycine [extracellular] | several | - | - | 2775902, 947635
Transport of 4-Hydroxy-Butyrate, Mitochondrial | 4-Hydroxy-Butyrate [mitochondria] → 4-Hydroxy-Butyrate [cytosol] | several | - | - | 9553943, 3126356
Transport of 4-Hydroxy-Butyrate, Extracellular | 4-Hydroxy-Butyrate [cytosol] → 4-Hydroxy-Butyrate [extracellular] | several | - | - | 9553943, 3126356
1-Alkyl 2-Acylglycerol 3-Phosphocholine Transport | 1-alkyl-2-lysoglycerol-3-phosphocholine [cytosol] + ATP [cytosol] + H2O [cytosol] → 1-alkyl-2-lysoglycerol-3-phosphocholine [extracellular] + ADP [cytosol] + H+ [cytosol] + Pi [cytosol] | several | 7.6.2.2, 7.6.2.1 | Abcb4 or Atp8b1 or Atp8b2 or Abca1 or Atp10a | 9070263, 11355874, 25947375
Transport of 1-Alkyl 2-Acteylglycerol 3-Phosphocholine | 2-acetyl-1-alkyl-sn-glycero-3-phosphocholine [cytosol] + ATP [cytosol] + H2O [cytosol] → 2-acetyl-1-alkyl-sn-glycero-3-phosphocholine [extracellular] + ADP [cytosol] + H+ [cytosol] + Pi [cytosol] | several | 7.6.2.2, 7.6.2.1 | Abcb4 or Atp8b1 or Atp8b2 or Abca1 or Atp10a | 9070263, 11355874, 25947375
Transport of 1-Phosphatidyl-1D-Myo-Inositol | PI pool [cytosol] ⇌ PI pool [extracellular] | several | 7.6.2.2, 7.6.2.1 | - | 8145081, 10856719
Transport of 1-Palmitoylglycerophosphoinositol | 1-Palmitoylglycerophosphoinositol [cytosol] ⇌ 1-Palmitoylglycerophosphoinositol [extracellular] | several | - | - | 8145081, 10856719
Transport of 1-Arachidonoylglycerophosphoinositol | 1-Arachidonoylglycerophosphoinositol [cytosol] ⇌ 1-Arachidonoylglycerophosphoinositol [extracellular] | several | - | - | 8145081, 10856719
Transport of 1-Stearoylglycerophosphoinositol | 1-Stearoylglycerophosphoinositol [cytosol] ⇌ 1-Stearoylglycerophosphoinositol [extracellular] | several | - | - | 8145081, 10856719
Transport of Sphingomyeline | SM pool [cytosol] → SM pool [extracellular] | several | - | - | -
Transport of Sphingomyelin (D18:0/24:1) | Sm (D18:0/24:1), Sphingomyelin [cytosol] ⇌ Sm (D18:0/24:1), Sphingomyelin [extracellular] | several | 7.6.2.1 | - | 11581500, 10856719
Transport of Sphingomyelin (D18:1/14:0) | Sm (D18:1/14:0), Sphingomyelin [cytosol] ⇌ Sm (D18:1/14:0), Sphingomyelin [extracellular] | several | 7.6.2.1 | - | 11581500, 10856719
Transport of Sphingomyelin (D18:1/15:0) | Sm (D18:1/15:0), Sphingomyelin [cytosol] ⇌ Sm (D18:1/15:0), Sphingomyelin [extracellular] | several | 7.6.2.1 | - | 11581500, 10856719
Transport of Sphingomyelin (D18:1/16:0) | Sm (D18:1/16:0), Sphingomyelin [cytosol] ⇌ Sm (D18:1/16:0), Sphingomyelin [extracellular] | several | 7.6.2.1 | - | 11581500, 10856719
Transport of Sphingomyelin (D18:1/16:1) | Sm (D18:1/16:1), Sphingomyelin [cytosol] ⇌ Sm (D18:1/16:1), Sphingomyelin [extracellular] | several | 7.6.2.1 | - | 11581500, 10856719
Transport of Sphingomyelin (D18:1/17:0) | Sm (D18:1/17:0), Sphingomyelin [cytosol] ⇌ Sm (D18:1/17:0), Sphingomyelin [extracellular] | several | 2.3.1.13, 7.6.2.1 | - | 11581500, 10856719
Transport of Sphingomyelin (D18:1/18:0) | Sm (D18:1/18:0), Sphingomyelin [cytosol] ⇌ Sm (D18:1/18:0), Sphingomyelin [extracellular] | several | - | - | 11581500, 10856719
Transport of Sphingomyelin (D18:1/18:1) | Sm (D18:1/18:1), Sphingomyelin [cytosol] ⇌ Sm (D18:1/18:1), Sphingomyelin [extracellular] | several | - | - | 11581500, 10856719
Transport of Sphingomyelin (D18:1/20:0) | Sm (D18:1/20:0), Sphingomyelin [cytosol] ⇌ Sm (D18:1/20:0), Sphingomyelin [extracellular] | several | - | - | 11581500, 10856719
Transport of Sphingomyelin (D18:1/20:1) | Sm (D18:1/20:1), Sphingomyelin [cytosol] ⇌ Sm (D18:1/20:1), Sphingomyelin [extracellular] | several | - | - | 11581500, 10856719
Transport of Sphingomyelin (D18:1/21:0) | Sm (D18:1/21:0), Sphingomyelin [cytosol] ⇌ Sm (D18:1/21:0), Sphingomyelin [extracellular] | several | - | - | 11581500, 10856719
Transport of Sphingomyelin (D18:1/22:0) | Sm (D18:1/22:0), Sphingomyelin [cytosol] ⇌ Sm (D18:1/22:0), Sphingomyelin [extracellular] | several | - | - | 11581500, 10856719
Transport of Sphingomyelin (D18:1/22:1) | Sm (D18:1/22:1), Sphingomyelin [cytosol] ⇌ Sm (D18:1/22:1), Sphingomyelin [extracellular] | several | 2.3.1.13 | - | 11581500, 10856719
Transport of Sphingomyelin (D18:1/23:0) | Sm (D18:1/23:0), Sphingomyelin [cytosol] ⇌ Sm (D18:1/23:0), Sphingomyelin [extracellular] | several | - | - | 11581500, 10856719
Transport of Sphingomyelin (D18:0/24:0) | Sm (D18:0/24:0), Sphingomyelin [cytosol] ⇌ Sm (D18:0/24:0), Sphingomyelin [extracellular] | several | - | - | 11581500, 10856719
Transport of Sphingomyelin (D18:0/25:0) | Sm (D18:0/25:0), Sphingomyelin [cytosol] ⇌ Sm (D18:0/25:0), Sphingomyelin [extracellular] | several | - | - | 11581500, 10856719
Extracellular Transport of Digalactosylceramidesulfate, Active Transport | ATP [cytosol] + digalactosylceramidesulfate [cytosol] + H2O [cytosol] → ADP [cytosol] + digalactosylceramidesulfate [extracellular] + H+ [cytosol] + Pi [cytosol] | several | 7.6.2.2 | Abcb1a or Abcc1 | -
Extracellular Transport of Sphingomyeline, Active Transport | ATP [cytosol] + H2O [cytosol] + SM pool [cytosol] → ADP [cytosol] + H+ [cytosol] + Pi [cytosol] + SM pool [extracellular] | several | 7.6.2.2 | Abcb1a or Abcc1 | -
Transport of Sphingomyelin (D18:0/24:1), Active Transport | ATP [cytosol] + H2O [cytosol] + Sm (D18:0/24:1), Sphingomyelin [cytosol] → ADP [cytosol] + H+ [cytosol] + Pi [cytosol] + Sm (D18:0/24:1), Sphingomyelin [extracellular] | several | 7.6.2.2 | Abcb1a or Abcc1 | -
Transport of Sphingomyelin (D18:1/14:0), Active Transport | ATP [cytosol] + H2O [cytosol] + Sm (D18:1/14:0), Sphingomyelin [cytosol] → ADP [cytosol] + H+ [cytosol] + Pi [cytosol] + Sm (D18:1/14:0), Sphingomyelin [extracellular] | several | 7.6.2.2 | Abcb1a or Abcc1 | -
Transport of Sphingomyelin (D18:1/15:0), Active Transport | ATP [cytosol] + H2O [cytosol] + Sm (D18:1/15:0), Sphingomyelin [cytosol] → ADP [cytosol] + H+ [cytosol] + Pi [cytosol] + Sm (D18:1/15:0), Sphingomyelin [extracellular] | several | 7.6.2.2 | Abcb1a or Abcc1 | -
Transport of Sphingomyelin (D18:1/16:0), Active Transport | ATP [cytosol] + H2O [cytosol] + Sm (D18:1/16:0), Sphingomyelin [cytosol] → ADP [cytosol] + H+ [cytosol] + Pi [cytosol] + Sm (D18:1/16:0), Sphingomyelin [extracellular] | several | 7.6.2.2 | Abcb1a or Abcc1 | -
Transport of Sphingomyelin (D18:1/16:1), Active Transport | ATP [cytosol] + H2O [cytosol] + Sm (D18:1/16:1), Sphingomyelin [cytosol] → ADP [cytosol] + H+ [cytosol] + Pi [cytosol] + Sm (D18:1/16:1), Sphingomyelin [extracellular] | several | 7.6.2.2 | Abcb1a or Abcc1 | -
Transport of Sphingomyelin (D18:1/17:0), Active | ATP [cytosol] + H2O [cytosol] + Sm (D18:1/17:0), Sphingomyelin [cytosol] → ADP [cytosol] + H+ [cytosol] + Pi [cytosol] + Sm (D18:1/17:0), Sphingomyelin [extracellular] | several | 7.6.2.2 | Abcb1a or Abcc1 | -
Transport of Sphingomyelin (D18:1/18:0), Active | ATP [cytosol] + H2O [cytosol] + Sm (D18:1/18:0), Sphingomyelin [cytosol] → ADP [cytosol] + H+ [cytosol] + Pi [cytosol] + Sm (D18:1/18:0), Sphingomyelin [extracellular] | several | 7.6.2.2 | Abcb1a or Abcc1 | -
Transport of Sphingomyelin (D18:1/18:1), Active | ATP [cytosol] + H2O [cytosol] + Sm (D18:1/18:1), Sphingomyelin [cytosol] → ADP [cytosol] + H+ [cytosol] + Pi [cytosol] + Sm (D18:1/18:1), Sphingomyelin [extracellular] | several | 7.6.2.2 | Abcb1a or Abcc1 | -
Transport of Sphingomyelin (D18:1/20:0), Active | ATP [cytosol] + H2O [cytosol] + Sm (D18:1/20:0), Sphingomyelin [cytosol] → ADP [cytosol] + H+ [cytosol] + Pi [cytosol] + Sm (D18:1/20:0), Sphingomyelin [extracellular] | several | 7.6.2.2 | Abcb1a or Abcc1 | -
Transport of Sphingomyelin (D18:1/20:1), Active | ATP [cytosol] + H2O [cytosol] + Sm (D18:1/20:1), Sphingomyelin [cytosol] → ADP [cytosol] + H+ [cytosol] + Pi [cytosol] + Sm (D18:1/20:1), Sphingomyelin [extracellular] | several | 7.6.2.2 | Abcb1a or Abcc1 | -
Transport of Sphingomyelin (D18:1/21:0), Active | ATP [cytosol] + H2O [cytosol] + Sm (D18:1/21:0), Sphingomyelin [cytosol] → ADP [cytosol] + H+ [cytosol] + Pi [cytosol] + Sm (D18:1/21:0), Sphingomyelin [extracellular] | several | 7.6.2.2 | Abcb1a or Abcc1 | -
Transport of Sphingomyelin (D18:1/22:0), Active Transport | ATP [cytosol] + H2O [cytosol] + Sm (D18:1/22:0), Sphingomyelin [cytosol] → ADP [cytosol] + H+ [cytosol] + Pi [cytosol] + Sm (D18:1/22:0), Sphingomyelin [extracellular] | several | 7.6.2.2 | Abcb1a or Abcc1 | -
Transport of Sphingomyelin (D18:1/22:1), Active | ATP [cytosol] + H2O [cytosol] + Sm (D18:1/22:1), Sphingomyelin [cytosol] → ADP [cytosol] + H+ [cytosol] + Pi [cytosol] + Sm (D18:1/22:1), Sphingomyelin [extracellular] | several | 7.6.2.2 | Abcb1a or Abcc1 | -
Transport of Sphingomyelin (D18:1/23:0), Active | ATP [cytosol] + H2O [cytosol] + Sm (D18:1/23:0), Sphingomyelin [cytosol] → ADP [cytosol] + H+ [cytosol] + Pi [cytosol] + Sm (D18:1/23:0), Sphingomyelin [extracellular] | several | 7.6.2.2 | Abcb1a or Abcc1 | -
Transport of Sphingomyelin (D18:0/24:0), Active Transport | ATP [cytosol] + H2O [cytosol] + Sm (D18:0/24:0), Sphingomyelin [cytosol] → ADP [cytosol] + H+ [cytosol] + Pi [cytosol] + Sm (D18:0/24:0), Sphingomyelin [extracellular] | several | 7.6.2.2 | Abcb1a or Abcc1 | -
Transport of Sphingomyelin (D18:0/25:0), Active Transport | ATP [cytosol] + H2O [cytosol] + Sm (D18:0/25:0), Sphingomyelin [cytosol] → ADP [cytosol] + H+ [cytosol] + Pi [cytosol] + Sm (D18:0/25:0), Sphingomyelin [extracellular] | several | 7.6.2.2 | Abcb1a or Abcc1 | -
Transport of 2-Hydroxy-Isocaproate, Extracellular, Uptake | 2-Hydroxy-Isocaproate [extracellular] ⇌ 2-Hydroxy-Isocaproate [cytosol] | several | 7.6.2.2 | - | -